Protein lipoylation via endogenous pathway in Microbacterium azadirachtae

Class: Protein modification. Proteins placed by automatic annotation (unreviewed entries).

Sub-pathway: protein N(6)-(lipoyl)lysine from octanoyl-[acyl-carrier-protein]
Step 1 of 2: lipoyl(octanoyl) transferase (EC 2.3.1.181). Genes: lipB (RL72_03540, A0A0F0K8H1), lipB (RS86_03232, A0A0F0LK90)
  octanoyl-[ACP] + L-lysyl-[protein] = N(6)-octanoyl-L-lysyl-[protein] + holo-[ACP] + H(+) [RHEA:17665]
Step 2 of 2: lipoyl synthase (EC 2.8.1.8). Genes: lipA (RL72_03541, A0A0F0K8R2), lipA (RS86_03233, A0A0F0LFF3)
  [[Fe-S] cluster scaffold protein carrying a second [4Fe-4S](2+) cluster] + N(6)-octanoyl-L-lysyl-[protein] + 2 oxidized [2Fe-2S]-[ferredoxin] + 2 S-adenosyl-L-methionine + 4 H(+) = [[Fe-S] cluster scaffold protein] + N(6)-[(R)-dihydrolipoyl]-L-lysyl-[protein] + 4 Fe(3+) + 2 hydrogen sulfide + 2 5'-deoxyadenosine + 2 L-methionine + 2 reduced [2Fe-2S]-[ferredoxin] [RHEA:16585]
